Organism: Geomonas limicola. Proteins placed by automatic annotation (unreviewed entries).

Sub-pathway: dimethylallyl diphosphate from (2E)-4-hydroxy-3-methylbutenyl diphosphate
Step 1 of 1: 4-hydroxy-3-methylbut-2-enyl diphosphate reductase (EC 1.17.7.4). Genes: ispH (GMLC_18120, A0A6V8N9P1)
  isopentenyl diphosphate + 2 oxidized [2Fe-2S]-[ferredoxin] + H2O = (2E)-4-hydroxy-3-methylbut-2-enyl diphosphate + 2 reduced [2Fe-2S]-[ferredoxin] + 2 H(+) [RHEA:24488]
  dimethylallyl diphosphate + 2 oxidized [2Fe-2S]-[ferredoxin] + H2O = (2E)-4-hydroxy-3-methylbut-2-enyl diphosphate + 2 reduced [2Fe-2S]-[ferredoxin] + 2 H(+) [RHEA:24825]

Pathway: dimethylallyl diphosphate biosynthesis (isoprenoid biosynthesis) in Geomonas limicola.
